Lipid IV(A) biosynthesis in Microvirga subterranea

Class: Glycolipid biosynthesis. Proteins placed by automatic annotation (unreviewed entries).

Sub-pathway: lipid IV(A) from (3R)-3-hydroxytetradecanoyl-[acyl-carrier-protein] and UDP-N-acetyl-alpha-D-glucosamine
Step 1 of 6: acyl-[acyl-carrier-protein]--UDP-N-acetylglucosamine O-acyltransferase (EC 2.3.1.129). Genes: lpxA (DES45_10850, A0A370HGC5)
  a (3R)-hydroxyacyl-[ACP] + UDP-N-acetyl-alpha-D-glucosamine = a UDP-3-O-[(3R)-3-hydroxyacyl]-N-acetyl-alpha-D-glucosamine + holo-[ACP] [RHEA:67812]
Step 2 of 6: UDP-3-O-acyl-N-acetylglucosamine deacetylase (EC 3.5.1.108). Genes: lpxC (DES45_10277, A0A370HQY3)
  a UDP-3-O-[(3R)-3-hydroxyacyl]-N-acetyl-alpha-D-glucosamine + H2O = a UDP-3-O-[(3R)-3-hydroxyacyl]-alpha-D-glucosamine + acetate [RHEA:67816]
Step 6 of 6: tetraacyldisaccharide 4'-kinase (EC 2.7.1.130). Genes: lpxK (DES45_106212, A0A370HI79)
  a lipid A disaccharide + ATP = a lipid IVA + ADP + H(+) [RHEA:67840]
